Nitrogen metabolism - Lactobacillus delbrueckii subsp. bulgaricus ND02
KEGG pathway lde00910
Organism: Lactobacillus delbrueckii subsp. bulgaricus ND02 (Prokaryotes > Bacteria > Bacilli > Lactobacillus)
The steps and any description are KEGG's general ones. This genome's genes are matched to them by orthology.
Class: Metabolism > Energy metabolism

Reactions
Carbamoyl phosphate => Carbamate. ATP + Carbamate <=> ADP + Carbamoyl phosphate (R01395, EC 2.7.2.2). Catalysed by carbamate kinase: LDBND_1720.
Ammonia => L-Glutamine. ATP + L-Glutamate + Ammonia <=> ADP + Orthophosphate + L-Glutamine (R00253, EC 6.3.1.2). Catalysed by glutamine synthetase: LDBND_1408.
CO2 => HCO3-. HCO3- + H+ <=> CO2 + H2O (R10092, EC 4.2.1.1). Catalysed by carbonic anhydrase: LDBND_0418.
